AGORA2 Enterobacter cloacae GGT036: Ubiquinone and other terpenoid-quinone biosynthesis
Organism: Enterobacter cloacae GGT036
22 reactions and 16 genes.

- 2-Octaprenyl-3-methyl-6-methoxy-1,4-benzoquinone + Nicotinamide adenine dinucleotide phosphate - reduced + O2 => Water + Nicotinamide adenine dinucleotide phosphate + 2-Octaprenyl-3-methyl-5-hydroxy-6-methoxy-1,4-benzoquinone in the cytosol. oxidoreductase (EC 1.14.13.-), encoded by Enterobacter_cloacae_GGT036__.RAST.CDS.1249. MetaNetX MNXR60025.
- S-Adenosyl-L-methionine + 2-Octaprenyl-3-methyl-5-hydroxy-6-methoxy-1,4-benzoquinone <=> S-Adenosyl-L-homocysteine + Ubiquinone-8 in the cytosol. 3-demethylubiquinone-9 3-o-methyltransferase (EC 2.1.1.64), encoded by Enterobacter_cloacae_GGT036__.RAST.CDS.3167. MetaNetX MNXR85363.
- chorismate => 4-hydroxybenzoate + Pyruvate in the cytosol. Chorismate pyruvate lyase (EC 4.1.3.40), encoded by Enterobacter_cloacae_GGT036__.RAST.CDS.293. MetaNetX MNXR1161.
- 4-hydroxybenzoate + all-trans-Octaprenyl diphosphate => 3-Octaprenyl-4-hydroxybenzoate + Diphosphate in the cytosol. Hydroxybenzoate octaprenyltransferase (EC 2.5.1.39), encoded by Enterobacter_cloacae_GGT036__.RAST.CDS.294. MetaNetX MNXR55621.
- 3-Octaprenyl-4-hydroxybenzoate + proton => 2-Octaprenylphenol + Carbon dioxide in the cytosol. Octaprenyl-hydroxybenzoate decarboxylase (EC 4.1.1.-), encoded by Enterobacter_cloacae_GGT036__.RAST.CDS.4355 or Enterobacter_cloacae_GGT036__.RAST.CDS.3594 or Enterobacter_cloacae_GGT036__.RAST.CDS.3234. MetaNetX MNXR3978.
- 2-Octaprenylphenol + proton + Nicotinamide adenine dinucleotide phosphate - reduced + O2 => 2-Octaprenyl-6-hydroxyphenol + Water + Nicotinamide adenine dinucleotide phosphate in the cytosol. R04987 (EC 1.14.13.-), encoded by Enterobacter_cloacae_GGT036__.RAST.CDS.4361. MetaNetX MNXR15867.
- 2-Octaprenyl-6-hydroxyphenol + S-Adenosyl-L-methionine => 2-Octaprenyl-6-methoxyphenol + S-Adenosyl-L-homocysteine + proton in the cytosol. 2-octaprenyl-6-hydroxyphenol methylase (EC 2.1.1.222, 2.1.1.64), encoded by Enterobacter_cloacae_GGT036__.RAST.CDS.3167. MetaNetX MNXR3953.
- 2-Octaprenyl-6-methoxyphenol + O2 => 2-Octaprenyl-6-methoxy-1,4-benzoquinone + Water in the cytosol. 2-octaprenyl-6-methoxyphenol hydroxylase (EC 1.14.13.-), encoded by Enterobacter_cloacae_GGT036__.RAST.CDS.3721. MetaNetX MNXR80794.
- 2-Octaprenyl-6-methoxyphenol + 2 ATP + 3 Water + Nicotinamide adenine dinucleotide => 2-Octaprenyl-6-methoxy-1,4-benzoquinol + 2 ADP + 3 proton + Nicotinamide adenine dinucleotide - reduced + 2 hydrogenphosphate in the cytosol. 2-octaprenyl-6-methoxyphenol hydroxylase (anaerobic) (EC 1.14.13.-), no gene assigned.
- 2-Octaprenyl-6-methoxy-1,4-benzoquinol + S-Adenosyl-L-methionine => 2-Octaprenyl-3-methyl-6-methoxy- 1,4-benzoquinol + S-Adenosyl-L-homocysteine + proton in the cytosol. 2-Octaprenyl-6-methoxy-benzoquinol methylase (EC 2.1.1.201), no gene assigned. MetaNetX MNXR69584.
- 2-Octaprenyl-3-methyl-6-methoxy- 1,4-benzoquinol + 2 ATP + 3 Water + Nicotinamide adenine dinucleotide => 2-Octaprenyl-3-methyl-5-hydroxy-6-methoxy-1,4-benzoquinol + 2 ADP + 3 proton + Nicotinamide adenine dinucleotide - reduced + 2 hydrogenphosphate in the cytosol. 2-Octaprenyl-3-methyl-6-methoxy-1,4-benzoquinol hydroxylase (anaerobic) (EC 1.14.13.-), no gene assigned. MetaNetX MNXR69587.
- 2-Octaprenyl-3-methyl-5-hydroxy-6-methoxy-1,4-benzoquinol + S-Adenosyl-L-methionine => S-Adenosyl-L-homocysteine + proton + Ubiquinol-8 in the cytosol. 3-Dimethylubiquinonol 3-methyltransferase (EC 2.1.1.64), no gene assigned. MetaNetX MNXR1632.
- 2-Octaprenylphenol + 2 ATP + 3 Water + Nicotinamide adenine dinucleotide => 2-Octaprenyl-6-hydroxyphenol + 2 ADP + 3 proton + Nicotinamide adenine dinucleotide - reduced + 2 hydrogenphosphate in the cytosol. 2-Octaprenylphenol hydroxylase (anaerobic), no gene assigned. MetaNetX MNXR3981.
- chorismate <=> Isochorismate in the cytosol. isochorismate synthase (EC 5.4.99.6), encoded by Enterobacter_cloacae_GGT036__.RAST.CDS.3188 or Enterobacter_cloacae_GGT036__.RAST.CDS.1181 or Enterobacter_cloacae_GGT036__.RAST.CDS.3188. MetaNetX MNXR3070.
- 2-Oxoglutarate + proton + Isochorismate => 2-Succinyl-5-enolpyruvyl-6-hydroxy-3-cyclohexene-1-carboxylate + Carbon dioxide in the cytosol. 2-succinyl-5-enolpyruvyl-6-hydroxy-3-cyclohexene-1-carboxylic-acid synthase (EC 2.2.1.9), encoded by Enterobacter_cloacae_GGT036__.RAST.CDS.3187. MetaNetX MNXR57284.
- 2-Succinyl-5-enolpyruvyl-6-hydroxy-3-cyclohexene-1-carboxylate => 2-Succinyl-6-hydroxy-2,4-cyclohexadiene-1-carboxylate + Pyruvate in the cytosol. 2-succinyl-6-hydroxy-2,4-cyclohexadiene-1-carboxylate synthase (EC 4.2.99.20), encoded by Enterobacter_cloacae_GGT036__.RAST.CDS.3186. MetaNetX MNXR57288.
- 2-Succinyl-6-hydroxy-2,4-cyclohexadiene-1-carboxylate => Water + o-Succinylbenzoate in the cytosol. O-succinylbenzoate-CoA synthase (EC 4.2.1.-), encoded by Enterobacter_cloacae_GGT036__.RAST.CDS.3184. MetaNetX MNXR4945.
- ATP + Coenzyme A + o-Succinylbenzoate => AMP + Diphosphate + O-Succinylbenzoyl-CoA in the cytosol. o-succinylbenzoate-CoA ligase (EC 6.2.1.26), encoded by Enterobacter_cloacae_GGT036__.RAST.CDS.3183. MetaNetX MNXR4944.
- proton + O-Succinylbenzoyl-CoA => 1,4-Dihydroxy-2-naphthoyl-CoA + Water in the cytosol. 1,4-dihydroxy-2-naphthoyl-CoA synthase, encoded by Enterobacter_cloacae_GGT036__.RAST.CDS.3185.
- O-Succinylbenzoyl-CoA => Coenzyme A + 1,4-Dihydroxy-2-naphthoate in the cytosol. naphthoate synthase (EC 4.1.3.36), encoded by Enterobacter_cloacae_GGT036__.RAST.CDS.3185. MetaNetX MNXR3857.
- 1,4-Dihydroxy-2-naphthoate + proton + all-trans-Octaprenyl diphosphate => 2-Demethylmenaquinol 8 + Carbon dioxide + Diphosphate in the cytosol. 1,4-dihydroxy-2-naphthoate octaprenyltransferase (EC 2.5.1.74), no gene assigned. MetaNetX MNXR55224.
- 2-Demethylmenaquinol 8 + S-Adenosyl-L-methionine => S-Adenosyl-L-homocysteine + proton + Menaquinol 8 in the cytosol. S-adenosylmethione:2-demthylmenaquinole methyltransferase (menaquinone 8) (EC 2.1.1.163), no gene assigned. MetaNetX MNXR710.